# Myo10
Organism: Mus musculus (translated from human by orthology)
Evidence: text mining, prediction, high-throughput screens or automatic expansion of pathway diagrams; not curated as such by hand
Identifier: F8VQB6
Protein name: Unconventional myosin-X

Text-mined or predicted regulation:
Egf (Pro-epidermal growth factor) acts on Myo10 [BEL-Large-Corpus; PMID 17081983]
Esr1 (Estrogen receptor) regulates transcription of Myo10 [HTRIdb, PAZAR, DoRothEA confidence D; PMID 18414489]
Transcription factors without a cited paper, each regulates transcription of Myo10: Atf2, Atf4, Cdx2, Creb1, Fli1, Foxp1, Gata6, Klf9, Lef1, Mbd1, Myod1, Nanog, Ncoa2, Ncoa3, Nr2f6, Pax8, Pgr, Pou2f1, Pou4f2, Pou5f1, Rara, Sox13, Sp4, Tcf7l2, Tfap4, Tp63, Znf143 [ReMap, DoRothEA confidence D]; Cebpa, Ctcf, Egr1, Ets1, Foxa1, Gata2, Gata3, Hnf4a, Mitf, Prdm14, Runx1, Spi1 [PAZAR, DoRothEA confidence D]; E2f1, Sox2, Tfap2c [PAZAR, ReMap, DoRothEA confidence B]; Nr5a2 [ARACNe-GTEx, ReMap, DoRothEA confidence C]; Stat1 [ENCODE-distal, PAZAR, DoRothEA confidence D]
Phosphorylation at Ser961 by Egf [BEL-Large-Corpus; PMID 17081983]
Phosphorylation at Ser964 by Egf [BEL-Large-Corpus; PMID 17081983]